External stimuli response > light > red/far red light > substrate adaptor of phytochrome signalling SCF ubiquitin ligase (AFR)
Erigeron canadensis, MapMan bin assignment (PLAZA 5.0)

Identifier: 26.1.1.5
Parent bin: External stimuli response > light > red/far red light

Genes assigned to this bin (1):
- ECA234G3936
